Sphingolipid metabolism - Eumetopias jubatus (Steller sea lion)
KEGG pathway eju00600
Organism: Eumetopias jubatus (Steller sea lion) (Eukaryotes > Animals > Mammals > Carnivora)
Derived from the reference map by orthology, which does not show that the pathway is active here.
Class: Metabolism > Lipid metabolism

Sphingosine biosynthesis (module M00099, complete in this genome)
1. Palmitoyl-CoA => 3-Dehydrosphinganine. Palmitoyl-CoA + L-Serine <=> 3-Dehydrosphinganine + CoA + CO2 (R01281, EC 2.3.1.50). Catalysed by serine palmitoyltransferase: SPTLC2 (114204529), SPTLC3 (114216423), SPTLC1 (114219759).
2. 3-Dehydrosphinganine => Sphinganine. Sphinganine + NADP+ <=> 3-Dehydrosphinganine + NADPH + H+ (R02978, EC 1.1.1.102). Catalysed by 3-dehydrosphinganine reductase: KDSR (114208866).
3. Sphinganine => Dihydroceramide. Acyl-CoA + Sphinganine <=> CoA + Dihydroceramide (R06517, EC 2.3.1.291, 2.3.1.297, 2.3.1.298, 2.3.1.299). Catalysed by sphingoid base N-stearoyltransferase: CERS1 (114196502); sphingoid base N-palmitoyltransferase: CERS6 (114223534), CERS5 (114225788); very-long-chain ceramide synthase: CERS2 (114197338), CERS4 (114200818); very-long-chain ceramide synthase / ultra-long-chain ceramide synthase: CERS3 (114223819).
4. Dihydroceramide => N-Acylsphingosine. Dihydroceramide + 2 Ferrocytochrome b5 + Oxygen + 2 H+ <=> N-Acylsphingosine + 2 Ferricytochrome b5 + 2 H2O (R06519, EC 1.14.19.17). Catalysed by sphingolipid 4-desaturase/C4-monooxygenase: DEGS2 (114208490), DEGS1 (114215576).
5. N-Acylsphingosine => Sphingosine. N-Acylsphingosine + H2O <=> Fatty acid + Sphingosine (R01494, EC 3.5.1.23). Catalysed by alkaline ceramidase: ACER2 (114212436), ACER1 (114226137); acid ceramidase: ASAH1 (114206151); neutral ceramidase: ASAH2 (114210246).

Lactosylceramide biosynthesis (module M00066, complete in this genome)
1. N-Acylsphingosine => Glucosylceramide. UDP-glucose + N-Acylsphingosine <=> UDP + Glucosylceramide (R01497, EC 2.4.1.80). Catalysed by ceramide glucosyltransferase: UGCG (114213490).
2. Glucosylceramide => Lactosylceramide. Glucosylceramide + UDP-alpha-D-galactose <=> Lactosylceramide + UDP (R03354, EC 2.4.1.274). Catalysed by beta-1,4-galactosyltransferase 6: B4GALT6 (114204947); beta-1,4-galactosyltransferase 5: B4GALT5 (114225493).

Sphingosine degradation (module M00100, complete in this genome)
1. Sphingosine => Sphingosine 1-phosphate. Sphingosine + ATP <=> Sphingosine 1-phosphate + ADP (R01926, EC 2.7.1.91). Catalysed by sphingosine kinase: SPHK2 (114199498), SPHK1 (114216219).
2. Sphingosine 1-phosphate => Ethanolamine phosphate. Sphingosine 1-phosphate <=> Ethanolamine phosphate + Hexadecenal (R06516, EC 4.1.2.27). Catalysed by sphinganine-1-phosphate aldolase: SGPL1 (114214092).

Sulfoglycolipids biosynthesis, ceramide/1-alkyl-2-acylglycerol => sulfatide/seminolipid (module M00067, complete in this genome)
1. N-Acylsphingosine => Galactosylceramide. UDP-alpha-D-galactose + N-Acylsphingosine <=> UDP + Galactosylceramide (R01500, EC 2.4.1.47). Catalysed by ceramide galactosyltransferase: 114203048, UGT8 (114203049), UGT8 (114222677).
2. Galactosylceramide => Sulfatide. 3'-Phosphoadenylyl sulfate + Galactosylceramide <=> Adenosine 3',5'-bisphosphate + Sulfatide (R04017, EC 2.8.2.11). Catalysed by galactosylceramide sulfotransferase: GAL3ST1 (114225243).
3. New starting compound: 1-Alkyl-2-acylglycerol => Galactosyl-1-alkyl-2-acylglycerol. 1-Alkyl-2-acylglycerol + UDP-alpha-D-galactose <=> Galactosyl-1-alkyl-2-acylglycerol + UDP (R10804, EC 2.4.1.47). Catalysed by ceramide galactosyltransferase: 114203048, UGT8.
4. Galactosyl-1-alkyl-2-acylglycerol => Seminolipid. 3'-Phosphoadenylyl sulfate + Galactosyl-1-alkyl-2-acylglycerol <=> Adenosine 3',5'-bisphosphate + Seminolipid (R10805, EC 2.8.2.11). Catalysed by galactosylceramide sulfotransferase: GAL3ST1.

Further reactions
Dihydroceramide => Sphinganine. Dihydroceramide + H2O <=> Fatty acid + Sphinganine (R06518, EC 3.5.1.23). Catalysed by dihydroceramidase: ACER3 (114218716); acid ceramidase: ASAH1; neutral ceramidase: ASAH2.
Sphinganine => Sphinganine 1-phosphate. ATP + Sphinganine <=> ADP + Sphinganine 1-phosphate (R02976, EC 2.7.1.91). Catalysed by sphingosine kinase: SPHK2, SPHK1.
Sphinganine 1-phosphate => Ethanolamine phosphate. Sphinganine 1-phosphate <=> Ethanolamine phosphate + Hexadecanal (R02464, EC 4.1.2.27). Catalysed by sphinganine-1-phosphate aldolase: SGPL1.
Sphinganine 1-phosphate => Sphinganine. Sphinganine 1-phosphate + H2O <=> Sphinganine + Orthophosphate (R06520, EC 3.1.3.4). Catalysed by phospholipid phosphatase: PLPP3 (114212111), PLPP1 (114221020), PLPP2 (114226349); sphingosine-1-phosphate phosphatase 1: SGPP1 (114206788); sphingosine-1-phosphate phosphotase 2: SGPP2 (114210860).
Phytoceramide => Phytosphingosine. Phytoceramide + H2O <=> Fatty acid + Phytosphingosine (R06528, EC 3.5.1.23). Catalysed by acid ceramidase: ASAH1; neutral ceramidase: ASAH2.
N-Acylsphingosine => Ceramide 1-phosphate. ATP + N-Acylsphingosine <=> ADP + Ceramide 1-phosphate (R01495, EC 2.7.1.138). Catalysed by ceramide kinase: CERK (114218485).
Ceramide 1-phosphate => N-Acylsphingosine. Ceramide 1-phosphate + H2O <=> N-Acylsphingosine + Orthophosphate (R06522, EC 3.1.3.4). Catalysed by phospholipid phosphatase: PLPP3, PLPP1, PLPP2; sphingosine-1-phosphate phosphatase 1: SGPP1; sphingosine-1-phosphate phosphotase 2: SGPP2.
Galactosylceramide => N-Acylsphingosine. Galactosylceramide + H2O <=> D-Galactose + N-Acylsphingosine (R03617, EC 3.2.1.46). Catalysed by galactosylceramidase: GALC (114204706).
Sphingomyelin => N-Acylsphingosine. Sphingomyelin + H2O <=> N-Acylsphingosine + Choline phosphate (R02541, EC 3.1.4.12). Catalysed by sphingomyelin phosphodiesterase: SMPD1 (114219382); sphingomyelin phosphodiesterase 2: SMPD2 (114209989); sphingomyelin phosphodiesterase 3: SMPD3 (114200118); sphingomyelin phosphodiesterase 4: SMPD4 (114201956); ectonucleotide pyrophosphatase/phosphodiesterase family member 7: ENPP7 (114216102), 114219860.
N-Acylsphingosine <=> Sphingomyelin. N-Acylsphingosine + Phosphatidylcholine <=> Sphingomyelin + 1,2-Diacyl-sn-glycerol (R08969, EC 2.7.8.27). Catalysed by sphingomyelin synthase / ceramide phosphoethanolamine synthase / phosphatidylethanolamine phospholipase C: SGMS1 (114210244), SGMS2 (114222650).
N-Acylsphingosine => Ceramide phosphoethanolamine. Phosphatidylethanolamine + N-Acylsphingosine <=> Ceramide phosphoethanolamine + 1,2-Diacyl-sn-glycerol (R13541, EC 2.7.8.48). Catalysed by sphingomyelin synthase / ceramide phosphoethanolamine synthase / phosphatidylethanolamine phospholipase C: SGMS1, SGMS2; ceramide phosphoethanolamine synthase / phosphatidylethanolamine phospholipase C: SAMD8 (114214205).
Digalactosylceramide => Galactosylceramide. Digalactosylceramide + H2O <=> Galactosylceramide + D-Galactose (R04019, EC 3.2.1.22). Catalysed by alpha-galactosidase: 114202973, GLA (114202977).
Sulfatide => Galactosylceramide. Sulfatide + H2O <=> Galactosylceramide + Sulfate (R04856, EC 3.1.6.8). Catalysed by arylsulfatase A: ARSA (114218508).
Digalactosylceramide => Digalactosylceramide sulfate. 3'-Phosphoadenylyl sulfate + Digalactosylceramide <=> Adenosine 3',5'-bisphosphate + Digalactosylceramide sulfate (R05105, EC 2.8.2.11). Catalysed by galactosylceramide sulfotransferase: GAL3ST1.
Sphingosine => N-Acylsphingosine. Acyl-CoA + Sphingosine <=> CoA + N-Acylsphingosine (R01496, EC 2.3.1.291, 2.3.1.297, 2.3.1.298, 2.3.1.299). Catalysed by sphingoid base N-stearoyltransferase: CERS1; sphingoid base N-palmitoyltransferase: CERS6, CERS5; very-long-chain ceramide synthase: CERS2, CERS4; very-long-chain ceramide synthase / ultra-long-chain ceramide synthase: CERS3.
Sphingosine => Psychosine. UDP-alpha-D-galactose + Sphingosine <=> UDP + Psychosine (R01928, EC 2.4.1.47). Catalysed by ceramide galactosyltransferase: 114203048, UGT8.
Psychosine => Sphingosine. Psychosine + H2O <=> D-Galactose + Sphingosine (R13179, EC 3.2.1.46). Catalysed by galactosylceramidase: GALC.
Glucosylceramide => N-Acylsphingosine. Glucosylceramide + H2O <=> D-Glucose + N-Acylsphingosine (R01498, EC 3.2.1.45). Catalysed by glucosylceramidase: GBA1 (114198641); non-lysosomal glucosylceramidase: GBA2 (114218274).
Lactosylceramide => Glucosylceramide. Lactosylceramide + H2O <=> Glucosylceramide + D-Galactose (R03355, EC 3.2.1.23). Catalysed by beta-galactosidase: GLB1 (114212212).
Lactosylceramide => Lactosylceramide sulfate. 3'-Phosphoadenylyl sulfate + Lactosylceramide <=> Adenosine 3',5'-bisphosphate + Lactosylceramide sulfate (R12960, EC 2.8.2.11). Catalysed by galactosylceramide sulfotransferase: GAL3ST1.
Lactosylceramide sulfate => Lactosylceramide. Lactosylceramide sulfate + H2O <=> Lactosylceramide + Sulfate (R12961, EC 3.1.6.8). Catalysed by arylsulfatase A: ARSA.
Lactosylceramide sulfate => Gangliotriaosylceramide-II3 sulfate. UDP-N-acetyl-D-galactosamine + Lactosylceramide sulfate <=> UDP + Gangliotriaosylceramide-II3 sulfate (R12962, EC 2.4.1.92). Catalysed by (N-Acetylneuraminyl)-galactosylglucosylceramide N-acetylgalactosaminyltransferase: B4GALNT1 (114214987).
Gangliotriaosylceramide-II3 sulfate => Lactosylceramide sulfate. Gangliotriaosylceramide-II3 sulfate + H2O <=> Lactosylceramide sulfate + N-Acetyl-D-galactosamine (R12963, EC 3.2.1.52). Catalysed by hexosaminidase: HEXA (114206354), HEXB (114217593).
Sphingosine 1-phosphate => Sphingosine. Sphingosine 1-phosphate + H2O <=> Sphingosine + Orthophosphate (R06521, EC 3.1.3.4). Catalysed by phospholipid phosphatase: PLPP3, PLPP1, PLPP2; sphingosine-1-phosphate phosphatase 1: SGPP1; sphingosine-1-phosphate phosphotase 2: SGPP2.
GM4 => Galactosylceramide. Galactosylceramide + N-Acetylneuraminate <=> GM4 + H2O (R04018, EC 3.2.1.18). Catalysed by sialidase-1: NEU1 (114222263); sialidase-2/3/4: NEU4 (114210737), NEU2 (114210748), NEU3 (114218703).
Globoside => alpha-D-Galactosyl-(1->4)-beta-D-galactosyl-(1->4)-beta-D-glucosyl-(1<->1)-ceramide. alpha-D-Galactosyl-(1->4)-beta-D-galactosyl-(1->4)-beta-D-glucosyl-(1<->1)-ceramide + N-Acetyl-D-galactosamine <=> Globoside + H2O (R04184, EC 3.2.1.52). Catalysed by hexosaminidase: HEXA, HEXB.
alpha-D-Galactosyl-(1->4)-beta-D-galactosyl-(1->4)-beta-D-glucosyl-(1<->1)-ceramide => Lactosylceramide. alpha-D-Galactosyl-(1->4)-beta-D-galactosyl-(1->4)-beta-D-glucosyl-(1<->1)-ceramide + H2O <=> D-Galactose + Lactosylceramide (R03618, EC 3.2.1.22). Catalysed by alpha-galactosidase: 114202973, GLA.
D-Galactosyl-N-acetyl-D-galactosaminyl-(N-acetylneuraminyl)-D-galactosyl-D-glucosylceramide => N-Acetyl-D-galactosaminyl-(N-acetylneuraminyl)-D-galactosyl-D-glucosylceramide. D-Galactosyl-N-acetyl-D-galactosaminyl-(N-acetylneuraminyl)-D-galactosyl-D-glucosylceramide + H2O <=> N-Acetyl-D-galactosaminyl-(N-acetylneuraminyl)-D-galactosyl-D-glucosylceramide + D-Galactose (R04633, EC 3.2.1.23). Catalysed by beta-galactosidase: GLB1.
N-Acetyl-D-galactosaminyl-(N-acetylneuraminyl)-D-galactosyl-D-glucosylceramide => GM3. N-Acetyl-D-galactosaminyl-(N-acetylneuraminyl)-D-galactosyl-D-glucosylceramide + H2O <=> GM3 + N-Acetyl-D-galactosamine (R04586, EC 3.2.1.52). Catalysed by hexosaminidase: HEXA, HEXB.
GM3 => Lactosylceramide. Lactosylceramide + N-Acetylneuraminate <=> GM3 + H2O (R03491, EC 3.2.1.18). Catalysed by sialidase-1: NEU1; sialidase-2/3/4: NEU4, NEU2, NEU3.
GA1 => GA2. GA1 + H2O <=> GA2 + D-Galactose (R05112, EC 3.2.1.23). Catalysed by beta-galactosidase: GLB1.
GA2 => Lactosylceramide. GA2 + H2O <=> Lactosylceramide + N-Acetyl-D-galactosamine (R03492, EC 3.2.1.52). Catalysed by hexosaminidase: HEXA, HEXB.
D-Glucosylsphingosine => Sphingosine. D-Glucosylsphingosine + H2O <=> D-Glucose + Sphingosine (R13178, EC 3.2.1.45). Catalysed by glucosylceramidase: GBA1; non-lysosomal glucosylceramidase: GBA2.

Other genes on the map
PSAP (114214178): prosaposin isoform X1 [K12382]
GM2A (114211895): ganglioside GM2 activator [K12383]

Modules complete in this genome
Lactosylceramide biosynthesis (M00066)
Sphingosine biosynthesis (M00099)
Sphingosine degradation (M00100)
Sulfoglycolipids biosynthesis, ceramide/1-alkyl-2-acylglycerol => sulfatide/seminolipid (M00067)
Ceramide biosynthesis (M00094)
